UDP-N-acetyl-alpha-D-glucosamine biosynthesis in Neisseria animalis

Class: Nucleotide-sugar biosynthesis. Proteins placed by automatic annotation (unreviewed entries).

Sub-pathway: UDP-N-acetyl-alpha-D-glucosamine from N-acetyl-alpha-D-glucosamine 1-phosphate
Step 1 of 1: UDP-N-acetylglucosamine diphosphorylase (EC 2.7.7.23); glucosamine-1-phosphate N-acetyltransferase (EC 2.3.1.157). Genes: glmU (D0T90_04485, A0A5P3MTL8)
  N-acetyl-alpha-D-glucosamine 1-phosphate + UTP + H(+) = UDP-N-acetyl-alpha-D-glucosamine + diphosphate [RHEA:13509]
  alpha-D-glucosamine 1-phosphate + acetyl-CoA = N-acetyl-alpha-D-glucosamine 1-phosphate + CoA + H(+) [RHEA:13725]
